Lysine biosynthesis - Geothrix sp. PMB-07
KEGG pathway gep00300
Organism: Geothrix sp. PMB-07 (Prokaryotes > Bacteria > Acidobacteriota > Geothrix)
Derived from the reference map by orthology, which does not show that the pathway is active here.
Only part of this genome's gene assignments is listed here.
Class: Metabolism > Amino acid metabolism

Reactions
  L-Aspartate => 4-Phospho-L-aspartate. ATP + L-Aspartate <=> ADP + 4-Phospho-L-aspartate (R00480, EC 2.7.2.4). Catalysed by bifunctional aspartokinase / homoserine dehydrogenase 1: thrA (Q9293_01675).
  4-Phospho-L-aspartate => L-Aspartate 4-semialdehyde. L-Aspartate 4-semialdehyde + Orthophosphate + NADP+ <=> 4-Phospho-L-aspartate + NADPH + H+ (R02291, EC 1.2.1.11). Catalysed by aspartate-semialdehyde dehydrogenase: asd (Q9293_00125).
  L-Aspartate 4-semialdehyde => (2S,4S)-4-Hydroxy-2,3,4,5-tetrahydrodipicolinate. L-Aspartate 4-semialdehyde + Pyruvate <=> (2S,4S)-4-Hydroxy-2,3,4,5-tetrahydrodipicolinate + H2O (R10147, EC 4.3.3.7). Catalysed by 4-hydroxy-tetrahydrodipicolinate synthase: dapA (Q9293_00140), dapA (Q9293_05075), dapA (Q9293_09130).
  N-Succinyl-2-L-amino-6-oxoheptanedioate <=> N-Succinyl-LL-2,6-diaminoheptanedioate. N-Succinyl-LL-2,6-diaminoheptanedioate + 2-Oxoglutarate <=> N-Succinyl-2-L-amino-6-oxoheptanedioate + L-Glutamate (R04475, EC 2.6.1.17). Catalysed by acetylornithine/N-succinyldiaminopimelate aminotransferase: Q9293_17115.
  meso-2,6-Diaminoheptanedioate => UDP-N-acetylmuramoyl-L-alanyl-gamma-D-glutamyl-meso-2,6-diaminopimelate. ATP + UDP-N-acetylmuramoyl-L-alanyl-D-glutamate + meso-2,6-Diaminoheptanedioate <=> ADP + Orthophosphate + UDP-N-acetylmuramoyl-L-alanyl-gamma-D-glutamyl-meso-2,6-diaminopimelate (R02788, EC 6.3.2.13). Catalysed by UDP-N-acetylmuramoyl-L-alanyl-D-glutamate--2,6-diaminopimelate ligase: Q9293_10760.
  UDP-N-acetylmuramoyl-L-alanyl-gamma-D-glutamyl-meso-2,6-diaminopimelate => UDP-N-acetylmuramoyl-L-alanyl-D-glutamyl-6-carboxy-L-lysyl-D-alanyl-D-alanine. ATP + UDP-N-acetylmuramoyl-L-alanyl-gamma-D-glutamyl-meso-2,6-diaminopimelate + D-Alanyl-D-alanine <=> ADP + Orthophosphate + UDP-N-acetylmuramoyl-L-alanyl-D-glutamyl-6-carboxy-L-lysyl-D-alanyl-D-alanine (R04617, EC 6.3.2.10). Catalysed by UDP-N-acetylmuramoyl-tripeptide--D-alanyl-D-alanine ligase: murF (Q9293_10750).
  L-Homoserine <=> L-Aspartate 4-semialdehyde. L-Homoserine + NAD+ <=> L-Aspartate 4-semialdehyde + NADH + H+ (R01773, EC 1.1.1.3). Catalysed by bifunctional aspartokinase / homoserine dehydrogenase 1: thrA.
  L-Homoserine <=> L-Aspartate 4-semialdehyde. L-Homoserine + NADP+ <=> L-Aspartate 4-semialdehyde + NADPH + H+ (R01775, EC 1.1.1.3). Catalysed by bifunctional aspartokinase / homoserine dehydrogenase 1: thrA.

Modules complete in this genome
  Lysine biosynthesis, succinyl-DAP pathway, aspartate => lysine (M00016)
